Gut microbiome atlas model msp_1777: Fatty acid biosynthesis
Organism: unclassified Lachnospiraceae (metagenomic species pangenome msp_1777)
31 reactions.
The model file names no subsystems; reactions are grouped by the subsystem or pathway that their identifiers have in BiGG, VMH, KEGG or MetaCyc, so a group may be only a fragment of its pathway.

1. Acetyl-CoA:carbon-dioxide ligase (ADP-forming), EC 6.4.1.2
   ATP + Acetyl-CoA + H2CO3 <-> ADP + Phosphate + H+ + Malonyl-CoA  (cytosol)

2. Butyryl-[acyl-carrier protein]:malonyl-CoA, EC 1.3.1.9, 2.3.1.86
   NADH + H+ + But-2-enoyl-[acyl-carrier protein] -> NAD + Butyryl-ACP  (cytosol)

3. Tetradecanoyl-[acyl-carrier protein]:malonyl-CoA, EC 1.3.1.9, 2.3.1.86
   NADH + H+ + (2E)-Tetradecenoyl-[acp] -> NAD + Myristoyl-ACP  (cytosol)

4. fatty-acyl-ACP hydrolase, EC 3.1.2.14
   H2O + Myristoyl-ACP -> H+ + Myristic acid + ACP  (cytosol)

5. Dodecanoyl-[acyl-carrier protein]:malonyl-CoA, EC 1.3.1.9, 2.3.1.86
   NADH + H+ + (2E)-Dodecenoyl-[acp] -> NAD + Dodecanoyl-ACP  (cytosol)

6. Dodecanoyl-[acyl-carrier-protein] hydrolase, EC 3.1.2.21, 3.1.2.14
   H2O + Dodecanoyl-ACP -> H+ + ddca + ACP  (cytosol)

7. Octanoyl-[acyl-carrier protein]:malonyl-CoA, EC 1.3.1.9, 2.3.1.86
   NADH + H+ + (2E)-Octenoyl-[acp] -> NAD + Octanoyl-ACP  (cytosol)

8. fatty-acyl-ACP hydrolase, EC 3.1.2.14, 3.1.2.-
   H2O + Octanoyl-ACP -> H+ + octanoate + ACP  (cytosol)

9. Hexanoyl-[acyl-carrier protein]:malonyl-CoA, EC 1.3.1.9, 2.3.1.86
   NADH + H+ + (2E)-Hexenoyl-[acp] -> NAD + Hexanoyl-ACP  (cytosol)

10. Decanoyl-[acyl-carrier protein]:malonyl-CoA, EC 1.3.1.9, 2.3.1.86
   NADH + H+ + (2E)-Decenoyl-[acp] -> NAD + Decanoyl-ACP  (cytosol)

11. fatty-acyl-ACP hydrolase, EC 3.1.2.14, 3.1.2.-
   H2O + Decanoyl-ACP -> H+ + Decanoate + ACP  (cytosol)

12. Hexadecanoyl-[acyl-carrier protein]:malonyl-CoA, EC 1.3.1.9, 2.3.1.86
   NADH + H+ + (2E)-Hexadecenoyl-[acp] -> NAD + hexadecanoyl-acp  (cytosol)

13. Oleoyl-[acyl-carrier-protein] hydrolase, EC 2.3.1.85, 3.1.2.14
   H2O + hexadecanoyl-acp -> H+ + Palmitate + ACP  (cytosol)

14. Palmitate:CoA ligase (AMP-forming), EC 6.2.1.3
   ATP + CoA + H+ + Palmitate -> PPi + AMP + Palmitoyl-CoA  (cytosol)

15. (3R)-3-Hydroxypalmitoyl-[acyl-carrier-protein]:NADP+ oxidoreductase, EC 1.1.1.100, 2.3.1.85, 2.3.1.86
   NADPH + H+ + 3-oxohexadecanoyl-acp -> NADP + R-3-hydroxypalmitoyl-acyl-carrierprotein-  (cytosol)

16. (3R)-3-Hydroxyhexanoyl-[acyl-carrier-protein]:NADP+ oxidoreductase, EC 1.1.1.100, 2.3.1.85, 2.3.1.86
   NADPH + H+ + 3-Oxohexanoyl-[acp] -> NADP + D-3-Hydroxyhexanoyl-[acp]  (cytosol)

17. (3R)-3-Hydroxydecanoyl-[acyl-carrier-protein]:NADP+ oxidoreductase, EC 1.1.1.100, 2.3.1.85, 2.3.1.86
   NADPH + H+ + 3-oxodecanoyl-acp -> NADP + (R)-3-Hydroxydecanoyl-[acyl-carrier protein]  (cytosol)

18. (3R)-3-Hydroxybutanoyl-[acyl-carrier protein]:NADP+ oxidoreductase, EC 1.1.1.100, 2.3.1.85, 2.3.1.86
   NADP + (R)-3-Hydroxybutanoyl-[acyl-carrier protein] <-> NADPH + H+ + Acetoacetyl-ACP  (cytosol)

19. (3R)-3-Hydroxydodecanoyl-[acyl-carrier-protein]:NADP+ oxidoreductase, EC 1.1.1.100, 2.3.1.85, 2.3.1.86
   NADPH + H+ + 3-oxododecanoyl-acp -> NADP + D-3-Hydroxydodecanoyl-[acp]  (cytosol)

20. (3R)-3-Hydroxyoctanoyl-[acyl-carrier-protein]:NADP+ oxidoreductase, EC 1.1.1.100, 2.3.1.85, 2.3.1.86
   NADPH + H+ + 3-oxooctanoyl-acp -> NADP + (R)-3-Hydroxyoctanoyl-[acyl-carrier protein]  (cytosol)

21. (3R)-3-Hydroxytetradecanoyl-[acyl-carrier-protein]:NADP+, EC 1.1.1.100, 2.3.1.85, 2.3.1.86
   NADPH + H+ + 3-oxotetradecanoyl-acp -> NADP + HMA  (cytosol)

22. Tetradecanoyl-[acyl-carrier protein]:malonyl-CoA, EC 1.3.1.10, 2.3.1.85
   NADPH + H+ + (2E)-Tetradecenoyl-[acp] -> NADP + Myristoyl-ACP  (cytosol)

23. Octanoyl-[acyl-carrier protein]:malonyl-CoA, EC 1.3.1.10, 2.3.1.85
   NADPH + H+ + (2E)-Octenoyl-[acp] -> NADP + Octanoyl-ACP  (cytosol)

24. Butyryl-[acyl-carrier protein]:malonyl-CoA, EC 1.3.1.10
   NADPH + H+ + But-2-enoyl-[acyl-carrier protein] -> NADP + Butyryl-ACP  (cytosol)

25. Hexadecanoyl-[acyl-carrier protein:malonyl-CoA, EC 1.3.1.10, 2.3.1.85
   NADPH + H+ + (2E)-Hexadecenoyl-[acp] -> NADP + hexadecanoyl-acp  (cytosol)

26. Dodecanoyl-[acyl-carrier protein]: malonyl-CoA, EC 1.3.1.10, 2.3.1.85
   NADPH + H+ + (2E)-Dodecenoyl-[acp] -> NADP + Dodecanoyl-ACP  (cytosol)

27. Decanoyl-[acyl-carrier protein]:malonyl-CoA, EC 1.3.1.10, 2.3.1.85
   NADPH + H+ + (2E)-Decenoyl-[acp] -> NADP + Decanoyl-ACP  (cytosol)

28. Hexanoyl-[acyl-carrier protein]:oxoacyl- and enoyl-reducing and, EC 1.3.1.10, 2.3.1.85
   NADPH + H+ + (2E)-Hexenoyl-[acp] -> NADP + Hexanoyl-ACP  (cytosol)

29. 3oxoacyl-acp reductase (c18:0), EC 1.1.1.100
   NADPH + H+ + 3-Oxostearoyl-[acp] -> NADP + 3-Hydroxystearoyl-[acp]  (cytosol)

30. rxn07579, EC 1.3.1.-
   NADH + H+ + (2E)-Octadecenoyl-[acp] -> NAD + Stearoyl-[acyl-carrier protein]  (cytosol)

31. fatty-acyl-ACP hydrolase, EC 3.1.2.14
   H2O + Octadecanoyl-ACP -> H+ + ocdca + ACP  (cytosol)